RNA processing > organelle machinery > ribonuclease activities > polynucleotide phosphorylase (PNP)
Zostera marina, MapMan bin assignment (PLAZA 5.0)

Identifier: 16.11.1.1
Parent bin: RNA processing > organelle machinery > ribonuclease activities

Genes assigned to this bin (3):
- Zosma02g16630
- Zosma06g07070
- Zosma07g01180
